One subsystem of EMBL GEMs Tepidiphilus margaritifer DSM 15129, a genome-scale metabolic model of Tepidiphilus margaritifer DSM 15129: 5 reactions and 6 genes.
The model file names no subsystems; reactions are grouped by the subsystem or pathway that their identifiers have in BiGG, VMH, KEGG or MetaCyc, so a group may be only a fragment of its pathway.

1. Isocitrate lyase, EC 4.1.3.1
   Isocitrate → Glyoxylate + Succinate  (cytosol)
   Genes: WP_051240778.1

2. Malic enzyme (NADP), EC 1.1.1.40
   L-Malate + Nicotinamide adenine dinucleotide phosphate → CO2 + Nicotinamide adenine dinucleotide phosphate - reduced + Pyruvate  (cytosol)
   Genes: WP_028874228.1

3. Inorganic diphosphatase, EC 3.6.1.1
   H2O + Diphosphate → H+ + 2 Phosphate  (cytosol)
   Genes: WP_028874302.1 or WP_028874949.1 or WP_051240647.1

4. Inorganic triphosphatase, EC 3.6.1.25
   H2O + Inorganic triphosphate → H+ + Phosphate + Diphosphate  (cytosol)
   Genes: WP_028874302.1 or WP_051240647.1

5. Phosphoenolpyruvate carboxykinase, EC 4.1.1.49
   ATP + Oxaloacetate → ADP + CO2 + Phosphoenolpyruvate  (cytosol)
   Genes: WP_088178682.1

Subsystem: Anaplerotic Reactions